Organism: Micromonas commoda
Source: MapMan bin assignment (PLAZA 5.0)

Genes assigned to this bin (1):
- MCO11G760

MapMan bin: Carbohydrate metabolism > nucleotide sugar biosynthesis > GDP-D-mannose biosynthesis > GDP-D-mannose pyrophosphohydrolase (NUDT9)
Identifier: 3.13.1.3
Parent bin: Carbohydrate metabolism > nucleotide sugar biosynthesis > GDP-D-mannose biosynthesis
